Organism: Robertmurraya kyonggiensis. Proteins placed by automatic annotation (unreviewed entries).

Sub-pathway: L-glutamate from L-proline
Step 1 of 2: proline dehydrogenase (EC 1.5.5.2). Genes: FA727_12210 (A0A4U1D360)
  L-proline + a quinone = (S)-1-pyrroline-5-carboxylate + a quinol + H(+) [RHEA:23784]
Step 2 of 2: L-glutamate gamma-semialdehyde dehydrogenase (EC 1.2.1.88). Genes: pruA (FA727_21375, A0A4U1CXH2)
  L-glutamate 5-semialdehyde + NAD(+) + H2O = L-glutamate + NADH + 2 H(+) [RHEA:30235]

Pathway: L-proline degradation into L-glutamate (amino-acid degradation) in Robertmurraya kyonggiensis.
